Organism: Arabidopsis halleri
Source: PlantRegMap
Method: promoter motif matches that lie in conserved elements or pass the FunTFBS conservation filter

Targets with a functional binding site (FunTFBS) (40):
Araha.0283s0002, Araha.16250s0001, Araha.10204s0001, Araha.10463s0001, Araha.34278s0001, Araha.7837s0005, Araha.26702s0001, Araha.3440s0005, Araha.1971s0002, Araha.13178s0011, Araha.3451s0013, Araha.0283s0004, Araha.13920s0008, Araha.14524s0008, Araha.47708s0004, Araha.31673s0004, Araha.6467s0002, Araha.41014s0003, Araha.2817s0011, Araha.16425s0001, Araha.7551s0005, Araha.3539s0008, Araha.7406s0007, Araha.18637s0002, Araha.2117s0006,
Araha.10817s0004, Araha.5506s0005, Araha.24789s0002, Araha.10572s0003, Araha.35300s0001, Araha.14369s0001, Araha.9576s0002, Araha.16901s0006, Araha.0283s0005, Araha.16265s0005, Araha.12093s0001, Araha.9988s0003, Araha.14574s0002, Araha.1635s0001, Araha.6467s0003

Targets with a motif in a conserved element (186):
Araha.0367s0005, Araha.0368s0013, Araha.0403s0008, Araha.0436s0003, Araha.0443s0006, Araha.0550s0008, Araha.0569s0004, Araha.0620s0002, Araha.0656s0008, Araha.0689s0017, Araha.0740s0007, Araha.0796s0001, Araha.0838s0014, Araha.0889s0003, Araha.0898s0012, Araha.10017s0005, Araha.10072s0003, Araha.10294s0021, Araha.10347s0003, Araha.10374s0001, Araha.1049s0002, Araha.10518s0002, Araha.10683s0003, Araha.1071s0002, Araha.11010s0004,
Araha.11097s0006, Araha.11126s0005, Araha.11127s0002, Araha.1135s0011, Araha.11523s0005, Araha.11615s0005, Araha.11794s0001, Araha.12581s0006, Araha.12605s0006, Araha.12605s0009, Araha.1277s0003, Araha.12837s0001, Araha.13048s0011, Araha.13048s0012, Araha.13143s0002, Araha.13525s0008, Araha.13526s0004, Araha.13672s0010, Araha.1373s0010, Araha.13855s0002, Araha.1407s0022, Araha.14387s0003, Araha.14454s0008, Araha.14596s0003, Araha.1486s0005,
Araha.15383s0001, Araha.15521s0006, Araha.15608s0003, Araha.1615s0014, Araha.16250s0003, Araha.1647s0001, Araha.16488s0006, Araha.1654s0002, Araha.16722s0001, Araha.16919s0002, Araha.1729s0006, Araha.17390s0001, Araha.17452s0002, Araha.17605s0002, Araha.1835s0010, Araha.18479s0007, Araha.1906s0007, Araha.19157s0001, Araha.1918s0009, Araha.1918s0010, Araha.19412s0002, Araha.19449s0016, Araha.1964s0004, Araha.21147s0004, Araha.2124s0003,
Araha.2124s0007, Araha.2133s0001, Araha.2135s0005, Araha.21617s0001, Araha.2219s0001, Araha.22300s0002, Araha.22779s0001, Araha.2280s0010, Araha.22931s0004, Araha.2360s0001, Araha.2471s0002, Araha.2499s0003, Araha.25214s0006, Araha.2561s0012, Araha.2632s0001, Araha.26563s0008, Araha.26927s0002, Araha.2771s0006, Araha.2779s0008, Araha.27964s0003, Araha.28944s0002, Araha.2908s0008, Araha.29289s0003, Araha.30177s0007, Araha.3034s0043,
Araha.30365s0005, Araha.3112s0006, Araha.3134s0014, Araha.3134s0015, Araha.3199s0014, Araha.32082s0001, Araha.3226s0002, Araha.32425s0001, Araha.32519s0001, Araha.32726s0001, Araha.3284s0020, Araha.3331s0001, Araha.3362s0052, Araha.3365s0006, Araha.3403s0007, Araha.3403s0008, Araha.35397s0001, Araha.3539s0017, Araha.3550s0002, Araha.3597s0018, Araha.3642s0002, Araha.3802s0006, Araha.38479s0007, Araha.4005s0004, Araha.40074s0002,
Araha.40074s0003, Araha.40156s0001, Araha.4027s0015, Araha.41014s0001, Araha.4200s0008, Araha.4200s0009, Araha.4238s0004, Araha.42842s0004, Araha.4414s0010, Araha.4414s0011, Araha.4425s0028, Araha.4425s0036, Araha.4581s0002, Araha.46031s0002, Araha.46031s0003, Araha.4647s0013, Araha.4706s0030, Araha.4747s0004, Araha.4747s0005, Araha.4747s0007, Araha.4822s0005, Araha.4867s0001, Araha.5002s0001, Araha.5004s0014, Araha.5052s0024,
Araha.5052s0025, Araha.5102s0010, Araha.51168s0003, Araha.5235s0002, Araha.5259s0002, Araha.52989s0005, Araha.5348s0012, Araha.5382s0001, Araha.5421s0011, Araha.5579s0003, Araha.5856s0009, Araha.6003s0004, Araha.6236s0017, Araha.6257s0016, Araha.6366s0011, Araha.6396s0019, Araha.6915s0001, Araha.6929s0005, Araha.7206s0013, Araha.7369s0013, Araha.7369s0014, Araha.7463s0002, Araha.7463s0003, Araha.7767s0008, Araha.7885s0005,
Araha.8175s0002, Araha.8220s0005, Araha.8306s0017, Araha.8919s0008, Araha.9059s0002, Araha.9062s0002, Araha.9087s0017, Araha.9614s0008, Araha.9679s0007, Araha.9773s0004, Araha.9836s0004

Regulon: Araha.23368s0027 targets
